Polyamine metabolism > spermidine biosynthesis
Tripterygium wilfordii, MapMan bin assignment (PLAZA 5.0)

Identifier: 8.2
Parent bin: Polyamine metabolism
Child terms with annotated genes: Polyamine metabolism > spermidine biosynthesis > S-adenosyl methionine decarboxylase (6); Polyamine metabolism > spermidine biosynthesis > spermidine synthase (3); Polyamine metabolism > spermidine biosynthesis > spermine synthase (2); Polyamine metabolism > spermidine biosynthesis > thermospermine synthase (3)

Polyamine metabolism > spermidine biosynthesis > S-adenosyl methionine decarboxylase (6):
- TWI09G0640
- TWI34G1857
- TWI34G0974
- TWI79G1682
- TWI73G0739
- TWI32G0656

Polyamine metabolism > spermidine biosynthesis > spermidine synthase (3):
TWI18G0882, TWI36G0170, TWI36G0723

Polyamine metabolism > spermidine biosynthesis > spermine synthase (2):
- TWI14G0128
- TWI39G0151

Polyamine metabolism > spermidine biosynthesis > thermospermine synthase (3):
- TWI09G1165
- TWI53G0823
- TWI63G1759
